methylglyoxal degradation III in Candidatus Gallimonas intestinigallinarum
Subsystem of SRR22360831_bin.6 (ParkinsonLab/Chicken_microbiome), a genome-scale metabolic model of Candidatus Gallimonas intestinigallinarum. It holds 26 reactions and 5 genes.

1. Glycerol:NAD+ oxidoreductase (rxn00763_c0), EC 1.1.1.21, 1.1.1.139
   NAD + Glycerol <-> H+ + NADH + D-Glyceraldehyde  (cytosol)
   Genes: k141_111667_5526_4591 or k141_12864_665_1627 or k141_96512_1487_348

2. Glycerol:NADP+ oxidoreductase (rxn00765_c0), EC 1.1.1.2
   NADP + Glycerol <-> H+ + NADPH + D-Glyceraldehyde  (cytosol)
   Genes: k141_111667_5526_4591 or k141_12864_665_1627 or k141_71213_155_1369 or k141_96512_1484_342

3. Xylitol:NADP+ oxidoreductase (rxn01043_c0), EC 1.1.1.21, 1.1.1.139
   NADP + Xylitol <-> H+ + NADPH + Xylose  (cytosol)
   Genes: k141_111667_5526_4591 or k141_12864_665_1627

4. L-Arabitol:NAD+ 1-oxidoreductase (rxn01290_c0), EC 1.1.1.21, 1.1.1.139
   NAD + L-Lyxitol <-> H+ + NADH + L-Arabinose  (cytosol)
   Genes: k141_111667_5526_4591 or k141_12864_665_1627

5. L-Arabitol:NADP+ 1-oxidoreductase (rxn01291_c0), EC 1.1.1.21, 1.1.1.139
   NADP + L-Lyxitol <-> H+ + NADPH + L-Arabinose  (cytosol)
   Genes: k141_111667_5526_4591 or k141_12864_665_1627

6. D-Glucitol:NADP+ 1-oxidoreductase (rxn01310_c0), EC 1.1.1.21, 1.1.1.139
   NADP + Sorbitol <-> H+ + D-Glucose + NADPH  (cytosol)
   Genes: k141_111667_5526_4591 or k141_12864_665_1627

7. Propane-1,2-diol:NAD+ 1-oxidoreductase (rxn01879_c0), EC 1.1.1.21, 1.1.1.139
   NADP + 1,2-Propanediol <-> H+ + NADPH + Lactaldehyde  (cytosol)
   Genes: k141_111667_5526_4591 or k141_12864_665_1627

8. Lactaldehyde:NAD+ 1-oxidoreductase (rxn01835_c0), EC 1.1.1.21, 1.1.1.139
   NAD + Lactaldehyde <-> H+ + NADH + 2-Oxopropanal  (cytosol)
   Genes: k141_111667_5526_4591 or k141_12864_665_1627

9. (R)-Lactaldehyde:NAD+ oxidoreductase (rxn01831_c0), EC 1.1.1.21, 1.1.1.139
   NAD + D-Lactaldehyde <-> H+ + NADH + 2-Oxopropanal  (cytosol)
   Genes: k141_111667_5526_4591 or k141_12864_665_1627

10. Lactaldehyde:NAD+ 1-oxidoreductase (rxn15341_c0), EC 1.1.1.21, 1.1.1.139
   NAD + L-Lactaldehyde <-> H+ + NADH + 2-Oxopropanal  (cytosol)
   Genes: k141_111667_5526_4591 or k141_12864_665_1627

11. Alditol:NAD+ 1-oxidoreductase (rxn06252_c0), EC 1.1.1.21, 1.1.1.139
   NAD + Alditol <-> H+ + NADH + Aldose  (cytosol)
   Genes: k141_111667_5526_4591 or k141_12864_665_1627

12. Alditol:NADP+ 1-oxidoreductase (rxn06253_c0), EC 1.1.1.21, 1.1.1.139
   NADP + Alditol <-> H+ + NADPH + Aldose  (cytosol)
   Genes: k141_111667_5526_4591 or k141_12864_665_1627

13. galactitol:NAD+ 1-oxidoreductase (rxn11551_c0), EC 1.1.1.21, 1.1.1.139
   H+ + NADH + Galactose <-> NAD + Dulcose  (cytosol)
   Genes: k141_111667_5526_4591 or k141_12864_665_1627

14. galactitol:NADP+ 1-oxidoreductase (rxn11552_c0), EC 1.1.1.21, 1.1.1.139
   H+ + NADPH + Galactose <-> NADP + Dulcose  (cytosol)
   Genes: k141_111667_5526_4591 or k141_12864_665_1627

15. galactitol:NAD+ 1-oxidoreductase (rxn15122_c0), EC 1.1.1.21, 1.1.1.139
   H+ + NADH + beta D-Galactose <-> NAD + Dulcose  (cytosol)
   Genes: k141_111667_5526_4591 or k141_12864_665_1627

16. galactitol:NAD+ 1-oxidoreductase (rxn15123_c0), EC 1.1.1.21, 1.1.1.139
   H+ + NADH + alpha-D-Galactose <-> NAD + Dulcose  (cytosol)
   Genes: k141_111667_5526_4591 or k141_12864_665_1627

17. galactitol:NADP+ 1-oxidoreductase (rxn15126_c0), EC 1.1.1.21, 1.1.1.139
   H+ + NADPH + beta D-Galactose <-> NADP + Dulcose  (cytosol)
   Genes: k141_111667_5526_4591 or k141_12864_665_1627

18. galactitol:NADP+ 1-oxidoreductase (rxn15127_c0), EC 1.1.1.21, 1.1.1.139
   H+ + NADPH + alpha-D-Galactose <-> NADP + Dulcose  (cytosol)
   Genes: k141_111667_5526_4591 or k141_12864_665_1627

19. xylitol:NADP+ oxidoreductase (rxn15189_c0), EC 1.1.1.21, 1.1.1.139
   NADP + Xylitol <-> H+ + NADPH + alpha-D-Xylose  (cytosol)
   Genes: k141_111667_5526_4591 or k141_12864_665_1627

20. xylitol:NADP+ oxidoreductase (rxn15190_c0), EC 1.1.1.21, 1.1.1.139
   NADP + Xylitol <-> H+ + NADPH + beta-D-Xylose  (cytosol)
   Genes: k141_111667_5526_4591 or k141_12864_665_1627

21. L-Arabitol:NAD+ 1-oxidoreductase (rxn15238_c0), EC 1.1.1.21, 1.1.1.139
   NAD + L-Lyxitol <-> H+ + NADH + beta-L-Arabinose  (cytosol)
   Genes: k141_111667_5526_4591 or k141_12864_665_1627

22. L-Arabitol:NADP+ 1-oxidoreductase (rxn15240_c0), EC 1.1.1.21, 1.1.1.139
   NADP + L-Lyxitol <-> H+ + NADPH + beta-L-Arabinose  (cytosol)
   Genes: k141_111667_5526_4591 or k141_12864_665_1627

23. L-Arabitol:NAD+ 1-oxidoreductase (rxn15239_c0), EC 1.1.1.21, 1.1.1.139
   NAD + L-Lyxitol <-> H+ + NADH + alpha-L-Arabinose  (cytosol)
   Genes: k141_111667_5526_4591 or k141_12864_665_1627

24. L-Arabitol:NADP+ 1-oxidoreductase (rxn15241_c0), EC 1.1.1.21, 1.1.1.139
   NADP + L-Lyxitol <-> H+ + NADPH + alpha-L-Arabinose  (cytosol)
   Genes: k141_111667_5526_4591 or k141_12864_665_1627

25. Propane-1,2-diol:NAD+ 1-oxidoreductase (rxn15345_c0), EC 1.1.1.21, 1.1.1.139
   NADP + (2S)-propane-1,2-diol <-> H+ + NADPH + L-Lactaldehyde  (cytosol)
   Genes: k141_111667_5526_4591 or k141_12864_665_1627

26. Propane-1,2-diol:NAD+ 1-oxidoreductase (rxn15346_c0), EC 1.1.1.21, 1.1.1.139
   NADP + (R)-1,2-Propanediol <-> H+ + NADPH + D-Lactaldehyde  (cytosol)
   Genes: k141_111667_5526_4591 or k141_12864_665_1627